A KEGG organism pathway
Organism: Rodentibacter abscessus (Prokaryotes > Bacteria > other Gammaproteobacteria > Rodentibacter)
Derived from the reference map by orthology, which does not show that the pathway is active here.
Only part of this genome's gene assignments is listed here.

## Reaction sequence 1 (genes listed for only part of it)
(1) L-Aspartate => 4-Phospho-L-aspartate. ATP + L-Aspartate <=> ADP + 4-Phospho-L-aspartate (R00480, EC 2.7.2.4). Catalysed by aspartate kinase: lysC (THUN1654_03760); bifunctional aspartokinase / homoserine dehydrogenase 1: thrA (THUN1654_01540).
(2) 4-Phospho-L-aspartate => L-Aspartate 4-semialdehyde. L-Aspartate 4-semialdehyde + Orthophosphate + NADP+ <=> 4-Phospho-L-aspartate + NADPH + H+ (R02291, EC 1.2.1.11). Catalysed by aspartate-semialdehyde dehydrogenase: asd_1 (THUN1654_13510).
(3) L-Aspartate 4-semialdehyde => (2S,4S)-4-Hydroxy-2,3,4,5-tetrahydrodipicolinate. L-Aspartate 4-semialdehyde + Pyruvate <=> (2S,4S)-4-Hydroxy-2,3,4,5-tetrahydrodipicolinate + H2O (R10147, EC 4.3.3.7). Catalysed by 4-hydroxy-tetrahydrodipicolinate synthase: dapA (THUN1654_10740).
(4) (2S,4S)-4-Hydroxy-2,3,4,5-tetrahydrodipicolinate => 2,3,4,5-Tetrahydrodipicolinate. 2,3,4,5-Tetrahydrodipicolinate + NAD+ + H2O <=> (2S,4S)-4-Hydroxy-2,3,4,5-tetrahydrodipicolinate + NADH + H+ (R04198, EC 1.17.1.8). Catalysed by 4-hydroxy-tetrahydrodipicolinate reductase: dapB (THUN1654_06220). Alternatively: 2,3,4,5-Tetrahydrodipicolinate + NADP+ + H2O <=> (2S,4S)-4-Hydroxy-2,3,4,5-tetrahydrodipicolinate + NADPH + H+ (R04199, EC 1.17.1.8). Catalysed by 4-hydroxy-tetrahydrodipicolinate reductase: dapB.
(5) 2,3,4,5-Tetrahydrodipicolinate => N-Succinyl-2-L-amino-6-oxoheptanedioate. Succinyl-CoA + 2,3,4,5-Tetrahydrodipicolinate + H2O <=> CoA + N-Succinyl-2-L-amino-6-oxoheptanedioate (R04365, EC 2.3.1.117). Catalysed by 2,3,4,5-tetrahydropyridine-2,6-dicarboxylate N-succinyltransferase: dapD (THUN1654_07560).
(6) N-Succinyl-2-L-amino-6-oxoheptanedioate <=> N-Succinyl-LL-2,6-diaminoheptanedioate. Reaction R04475.
(7) N-Succinyl-LL-2,6-diaminoheptanedioate => LL-2,6-Diaminoheptanedioate. N-Succinyl-LL-2,6-diaminoheptanedioate + H2O <=> Succinate + LL-2,6-Diaminoheptanedioate (R02734, EC 3.5.1.18). Catalysed by succinyl-diaminopimelate desuccinylase: dapE (THUN1654_08820).
(8) LL-2,6-Diaminoheptanedioate <=> meso-2,6-Diaminoheptanedioate (R02735, EC 5.1.1.7). Catalysed by diaminopimelate epimerase: dapF (THUN1654_11470).
(9) meso-2,6-Diaminoheptanedioate => L-Lysine. meso-2,6-Diaminoheptanedioate <=> L-Lysine + CO2 (R00451, EC 4.1.1.20). Catalysed by diaminopimelate decarboxylase: lysA (THUN1654_14060).

## Further reactions
meso-2,6-Diaminoheptanedioate => UDP-N-acetylmuramoyl-L-alanyl-gamma-D-glutamyl-meso-2,6-diaminopimelate. ATP + UDP-N-acetylmuramoyl-L-alanyl-D-glutamate + meso-2,6-Diaminoheptanedioate <=> ADP + Orthophosphate + UDP-N-acetylmuramoyl-L-alanyl-gamma-D-glutamyl-meso-2,6-diaminopimelate (R02788, EC 6.3.2.13). Catalysed by UDP-N-acetylmuramoyl-L-alanyl-D-glutamate--2,6-diaminopimelate ligase: murE (THUN1654_09340).
UDP-N-acetylmuramoyl-L-alanyl-gamma-D-glutamyl-meso-2,6-diaminopimelate => UDP-N-acetylmuramoyl-L-alanyl-D-glutamyl-6-carboxy-L-lysyl-D-alanyl-D-alanine. ATP + UDP-N-acetylmuramoyl-L-alanyl-gamma-D-glutamyl-meso-2,6-diaminopimelate + D-Alanyl-D-alanine <=> ADP + Orthophosphate + UDP-N-acetylmuramoyl-L-alanyl-D-glutamyl-6-carboxy-L-lysyl-D-alanyl-D-alanine (R04617, EC 6.3.2.10). Catalysed by UDP-N-acetylmuramoyl-tripeptide--D-alanyl-D-alanine ligase: murF (THUN1654_09330).
L-Homoserine <=> L-Aspartate 4-semialdehyde. L-Homoserine + NAD+ <=> L-Aspartate 4-semialdehyde + NADH + H+ (R01773, EC 1.1.1.3). Catalysed by bifunctional aspartokinase / homoserine dehydrogenase 1: thrA.
L-Homoserine <=> L-Aspartate 4-semialdehyde. L-Homoserine + NADP+ <=> L-Aspartate 4-semialdehyde + NADPH + H+ (R01775, EC 1.1.1.3). Catalysed by bifunctional aspartokinase / homoserine dehydrogenase 1: thrA.

The pathway described above: Lysine biosynthesis - Rodentibacter abscessus
KEGG pathway rabs00300
Class: Metabolism > Amino acid metabolism
